# Phagosome - Buceros rhinoceros silvestris (rhinoceros hornbill)
KEGG pathway brhi04145
Organism: Buceros rhinoceros silvestris (rhinoceros hornbill) (Eukaryotes > Animals > Birds > other Telluraves)
Derived from the reference map by orthology, which does not show that the pathway is active here.
Class: Cellular Processes > Transport and catabolism

Interactions and regulation (reference wiring, genes placed by orthology):
- Key: -> activation, -| inhibition, => induced expression, =| repressed expression, --- binding, -+- dissociation, ..> indirect effect, -/- lost interaction, ... state change.
- the complex of EEA1 + RAB5A/RAB5C --- PIK3C3
- the complex of DYNC2H1 group (DYNC2H1, DYNC1LI1, DYNC1LI2, 104495004 [DYNC1H], 104492285 [DYNC1I]) + RAB7A/RAB7B --- the complex of 104488425 [TUBA] group (104488425 [TUBA], 104491039 [TUBA], 104493288 [TUBA], 104498298 [TUBA]) + 104489509 [TUBB] group (104489509 [TUBB], 104490314 [TUBB], 104494424 [TUBB], 104498604 [TUBB])
- 104488425 [TUBA] group --- 104489509 [TUBB] group

Genes:
- 104502033: vesicle-associated membrane protein 3 [K13505]
- STX12 (104500461): syntaxin-12 [K13813]
- STX7 (104501103): syntaxin-7 [K08488]
- 104487925: actin, cytoplasmic 2 [K05692]
- 104489878: actin, cytoplasmic type 5 isoform X1 [K05692]
- 104491435: actin, cytoplasmic 2-like [K05692]
- STX18 (104502193): syntaxin-18 [K08492]
- SEC22B (104499434): vesicle-trafficking protein SEC22b [K08517]
- 104490707: class I histocompatibility antigen, F10 alpha chain-like [K06751]
- 104500978: LOW QUALITY PROTEIN: HLA class II histocompatibility antigen, DR alpha chain-like [K06752]
- RAB5A (104493680): ras-related protein Rab-5A isoform X1 [K07887]
- RAB5C (104491890): ras-related protein Rab-5C isoform X1 [K07889]
- EEA1 (104491773): early endosome antigen 1 [K12478]
- PIK3C3 (104490099): phosphatidylinositol 3-kinase catalytic subunit type 3 [K00914; EC 2.7.1.137]
- TFRC (104487834): transferrin receptor protein 1 [K06503]
- ATP6V1A (104489721): V-type proton ATPase catalytic subunit A [K02145; EC 7.1.2.2]
- ATP6V1B2 (104492234): V-type proton ATPase subunit B, brain isoform [K02147]
- 104495871: V-type proton ATPase subunit B, kidney isoform-like [K02147]
- ATP6V1C2 (104489822): V-type proton ATPase subunit C 2 [K02148]
- ATP6V1C1 (104497708): V-type proton ATPase subunit C 1 [K02148]
- ATP6V1D (104489022): V-type proton ATPase subunit D [K02149]
- ATP6V1E1 (104501514): V-type proton ATPase subunit E 1 [K02150]
- 104489012: V-type proton ATPase subunit G 3-like [K02152]
- ATP6V1G1 (104492121): V-type proton ATPase subunit G 1 [K02152]
- ATP6V0E1 (104493497): V-type proton ATPase subunit e 1 [K02153]
- ATP6V0A2 (104488551): V-type proton ATPase 116 kDa subunit a isoform 2 [K02154]
- ATP6V0A1 (104495306): V-type proton ATPase 116 kDa subunit a isoform 1 [K02154]
- ATP6V0A4 (104500832): V-type proton ATPase 116 kDa subunit a isoform 4 [K02154]
- 104501305: V-type proton ATPase 116 kDa subunit a isoform 3-like [K02154]
- 104488329: V-type proton ATPase subunit d 2 [K02146]
- ATP6V1H (104488179): V-type proton ATPase subunit H [K02144]
- ATP6V0C (104492690): V-type proton ATPase 16 kDa proteolipid subunit [K02155]
- ATP6V0B (104493466): V-type proton ATPase 21 kDa proteolipid subunit [K03661]
- ATP6AP1 (104502209): V-type proton ATPase subunit S1 [K03662]
- RAB7A (104490568): ras-related protein Rab-7a isoform X1 [K07897; EC 3.6.5.2]
- RAB7B (104494660): ras-related protein Rab-7b [K07898]
- 104495004: cytoplasmic dynein 1 heavy chain 1 [K10413]
- DYNC2H1 (104489007): cytoplasmic dynein 2 heavy chain 1 [K10414]
- 104492285: cytoplasmic dynein 1 intermediate chain 2 isoform X1 [K10415]
- DYNC1LI1 (104488347): cytoplasmic dynein 1 light intermediate chain 1 [K10416]
- DYNC1LI2 (104497069): cytoplasmic dynein 1 light intermediate chain 2 [K10416]
- 104488425: tubulin alpha-4 chain [K07374]
- 104491039: tubulin alpha-8 chain [K07374]
- 104493288: tubulin alpha-1A chain-like [K07374]
- 104498298: tubulin alpha-5 chain [K07374]
- 104489509: tubulin beta-6 chain [K07375]
- 104490314: tubulin beta chain isoform X1 [K07375]
- 104494424: tubulin beta-7 chain-like [K07375]
- 104498604: tubulin beta-5 chain isoform X1 [K07375]
- LAMP2 (104489193): lysosome-associated membrane glycoprotein 2 [K06528]
- LAMP1 (104496318): lysosome-associated membrane glycoprotein 1 [K06528]
- PIKFYVE (104500034): 1-phosphatidylinositol 3-phosphate 5-kinase [K00921; EC 2.7.1.150]
- M6PR (104492582): cation-dependent mannose-6-phosphate receptor [K10089]
- NOS1 (104498566): nitric oxide synthase, brain [K13240; EC 1.14.13.39]
- 104492875: eosinophil peroxidase-like [K10789; EC 1.11.2.2]
- 104491447: cathepsin L1 [K01365; EC 3.4.22.15]
- SEC61A2 (104491298): protein transport protein Sec61 subunit alpha isoform 2 [K10956]
- SEC61A1 (104499723): protein transport protein Sec61 subunit alpha isoform 1 [K10956]
- SEC61B (104490746): protein transport protein Sec61 subunit beta [K09481]
- SEC61G (104494594): protein transport protein Sec61 subunit gamma [K07342]
- 104498062: antigen peptide transporter 1-like [K05653; EC 7.4.2.14]
- CALR (104495628): calreticulin [K08057]
- CANX (104490030): calnexin [K08054]
- C1R (104495691): complement C1r subcomponent [K01330; EC 3.4.21.41]
- ITGB2 (104496136): integrin beta-2 [K06464]
- C3 (104496002): complement C3 [K03990]
- COLEC11 (104495129): collectin-11 [K10066]
- COLEC12 (104497698): collectin-12 [K10062]
- 104491664: pulmonary surfactant-associated protein A-like [K10067]
- 104491666: pulmonary surfactant-associated protein A-like [K10067]
- ITGAV (104499253): integrin alpha-V [K06487]
- ITGA2 (104491990): integrin alpha-2 [K06481]
- ITGB1 (104493445): integrin beta-1 [K05719]
- ITGB3 (104490201): integrin beta-3 [K06493]
- ITGB5 (104489919): integrin beta-5 [K06588]
- THBS1 (104492214): thrombospondin-1 [K16857]
- COMP (104490271): cartilage oligomeric matrix protein [K04659]
- THBS2 (104490660): thrombospondin-2 [K04659]
- 104491064: LOW QUALITY PROTEIN: thrombospondin-3-like [K04659]
- 104495472: toll-like receptor 2 type-1 [K10159]
- 104493193: toll-like receptor 10 [K10169]
- TLR4 (104494590): toll-like receptor 4 [K10160]
- 104489641: macrophage mannose receptor 1-like [K06560]
- 104490139: macrophage mannose receptor 1-like [K06560]
- 104490140: LOW QUALITY PROTEIN: macrophage mannose receptor 1-like [K06560]
- 104492851: macrophage mannose receptor 1-like [K06560]
- MRC1 (104494600): macrophage mannose receptor 1 [K06560]
- MRC2 (104500844): C-type mannose receptor 2 [K06560]
- PLA2R1 (104501373): secretory phospholipase A2 receptor [K06560]
- MARCO (104492645): macrophage receptor MARCO [K13884]
- SCARB1 (104492683): scavenger receptor class B member 1 [K13885]
- CD36 (104502093): platelet glycoprotein 4 [K06259]
- 104491910: rho-related GTP-binding protein RhoG-like [K04392]
- 104494408: ras-related C3 botulinum toxin substrate 1-like [K04392]
- NCF1 (104499333): neutrophil cytosol factor 1 [K08011]
- NCF2 (104493483): neutrophil cytosol factor 2 [K08010]
- NCF4 (104489407): neutrophil cytosol factor 4 [K08012]
